Glycerophospholipid metabolism in Mergibacter septicus

Class: Membrane lipid metabolism. Proteins placed by automatic annotation (unreviewed entries).

Member: glycerol-3-phosphate dehydrogenase [NAD(P)(+)] (EC 1.1.1.94); glycerol-3-phosphate dehydrogenase (NAD(+)) (EC 1.1.1.8). Genes: gpsA (CEP48_01185, A0A8E3MHF7)
  sn-glycerol 3-phosphate + NAD(+) = dihydroxyacetone phosphate + NADH + H(+) [RHEA:11092]
  sn-glycerol 3-phosphate + NADP(+) = dihydroxyacetone phosphate + NADPH + H(+) [RHEA:11096]
